Glycerol degradation via glycerol kinase pathway in Fusarium coffeatum

Class: Polyol metabolism. Proteins placed by automatic annotation (unreviewed entries).

Other members. Genes: FIESC28_00715 (A0A366SB55), FIESC28_00226 (A0A366SDH6)
